Pathway: Valine, leucine and isoleucine biosynthesis - Bacteroides stercoris
KEGG pathway bste00290
Organism: Bacteroides stercoris (Prokaryotes > Bacteria > Bacteroidota > Bacteroides)
Genes are placed on KEGG's reference pathway by orthology. The organism may not use every step.
Class: Metabolism > Amino acid metabolism

## Valine/isoleucine biosynthesis, pyruvate => valine / 2-oxobutanoate => isoleucine (module M00019, complete in this genome)
1) Pyruvate => (S)-2-Acetolactate. (S)-2-Acetolactate + CO2 <=> 2 Pyruvate (R00226, EC 2.2.1.6). Catalysed by acetolactate synthase I/II/III large subunit: ilvB (K6V31_07450); acetolactate synthase I/III small subunit: ilvN (K6V31_07445).
2) (S)-2-Acetolactate <=> 3-Hydroxy-3-methyl-2-oxobutanoic acid (R05071, EC 1.1.1.86). Catalysed by ketol-acid reductoisomerase: ilvC (K6V31_07435).
3) 3-Hydroxy-3-methyl-2-oxobutanoic acid <=> (R)-2,3-Dihydroxy-3-methylbutanoate. (R)-2,3-Dihydroxy-3-methylbutanoate + NADP+ <=> 3-Hydroxy-3-methyl-2-oxobutanoic acid + NADPH + H+ (R04440, EC 1.1.1.86). Catalysed by ketol-acid reductoisomerase: ilvC.
* Alternative to steps 2-3: (S)-2-Acetolactate => (R)-2,3-Dihydroxy-3-methylbutanoate. (R)-2,3-Dihydroxy-3-methylbutanoate + NADP+ <=> (S)-2-Acetolactate + NADPH + H+ (R04439, EC 1.1.1.86). Catalysed by ketol-acid reductoisomerase: ilvC.
4) (R)-2,3-Dihydroxy-3-methylbutanoate => 3-Methyl-2-oxobutanoic acid. (R)-2,3-Dihydroxy-3-methylbutanoate <=> 3-Methyl-2-oxobutanoic acid + H2O (R04441, EC 4.2.1.9). Catalysed by dihydroxy-acid dehydratase: ilvD (K6V31_07455).
5) 3-Methyl-2-oxobutanoic acid => L-Valine. L-Valine + 2-Oxoglutarate <=> 3-Methyl-2-oxobutanoic acid + L-Glutamate (R01214, EC 2.6.1.42). Catalysed by branched-chain amino acid aminotransferase: K6V31_13885.
6) New starting compound: 2-Oxobutanoate => (S)-2-Aceto-2-hydroxybutanoate. Pyruvate + 2-Oxobutanoate <=> (S)-2-Aceto-2-hydroxybutanoate + CO2 (R08648, EC 2.2.1.6). Catalysed by acetolactate synthase I/II/III large subunit: ilvB; acetolactate synthase I/III small subunit: ilvN.
7) (S)-2-Aceto-2-hydroxybutanoate <=> (R)-3-Hydroxy-3-methyl-2-oxopentanoate (R05069, EC 1.1.1.86). Catalysed by ketol-acid reductoisomerase: ilvC.
8) (R)-3-Hydroxy-3-methyl-2-oxopentanoate <=> (R)-2,3-Dihydroxy-3-methylpentanoate. (R)-2,3-Dihydroxy-3-methylpentanoate + NADP+ <=> (R)-3-Hydroxy-3-methyl-2-oxopentanoate + NADPH + H+ (R05068, EC 1.1.1.86). Catalysed by ketol-acid reductoisomerase: ilvC.
9) (R)-2,3-Dihydroxy-3-methylpentanoate => (S)-3-Methyl-2-oxopentanoic acid. (R)-2,3-Dihydroxy-3-methylpentanoate <=> (S)-3-Methyl-2-oxopentanoic acid + H2O (R05070, EC 4.2.1.9). Catalysed by dihydroxy-acid dehydratase: ilvD.
10) (S)-3-Methyl-2-oxopentanoic acid => L-Isoleucine. L-Isoleucine + 2-Oxoglutarate <=> (S)-3-Methyl-2-oxopentanoic acid + L-Glutamate (R02199, EC 2.6.1.42). Catalysed by branched-chain amino acid aminotransferase: K6V31_13885.

## Isoleucine biosynthesis, pyruvate => 2-oxobutanoate (module M00535, complete in this genome)
1) Pyruvate => (R)-2-Methylmalate. Acetyl-CoA + Pyruvate + H2O <=> (R)-2-Methylmalate + CoA (R07399, EC 2.3.3.21). Catalysed by (R)-citramalate synthase: K6V31_06465.
2) (R)-2-Methylmalate => 2-Methylmaleate. (R)-2-Methylmalate <=> 2-Methylmaleate + H2O (R03896, EC 4.2.1.35). Catalysed by 3-isopropylmalate/(R)-2-methylmalate dehydratase large subunit: leuC (K6V31_06475); 3-isopropylmalate/(R)-2-methylmalate dehydratase small subunit: leuD (K6V31_06470).
3) 2-Methylmaleate => D-erythro-3-Methylmalate. 2-Methylmaleate + H2O <=> D-erythro-3-Methylmalate (R03898, EC 4.2.1.35). Catalysed by 3-isopropylmalate/(R)-2-methylmalate dehydratase large subunit: leuC; 3-isopropylmalate/(R)-2-methylmalate dehydratase small subunit: leuD.
4) D-erythro-3-Methylmalate => 2-Oxobutanoate. 2-Oxobutanoate + CO2 + NADH + H+ <=> D-erythro-3-Methylmalate + NAD+ (R00994, EC 1.1.1.85). Catalysed by 3-isopropylmalate dehydrogenase: leuB (K6V31_06455).

## Leucine biosynthesis, 2-oxoisovalerate => 2-oxoisocaproate (module M00432, complete in this genome)
1) 3-Methyl-2-oxobutanoic acid + Acetyl-CoA => alpha-Isopropylmalate. alpha-Isopropylmalate + CoA <=> Acetyl-CoA + 3-Methyl-2-oxobutanoic acid + H2O (R01213, EC 2.3.3.13). Catalysed by 2-isopropylmalate synthase: K6V31_06480.
2) alpha-Isopropylmalate <=> (2R,3S)-3-Isopropylmalate. alpha-Isopropylmalate <=> 2-Isopropylmaleate + H2O (R03968, EC 4.2.1.33). Catalysed by 3-isopropylmalate/(R)-2-methylmalate dehydratase large subunit: leuC; 3-isopropylmalate/(R)-2-methylmalate dehydratase small subunit: leuD. Then: (2R,3S)-3-Isopropylmalate <=> 2-Isopropylmaleate + H2O (R04001, EC 4.2.1.33). Catalysed by 3-isopropylmalate/(R)-2-methylmalate dehydratase large subunit: leuC; 3-isopropylmalate/(R)-2-methylmalate dehydratase small subunit: leuD.
3) (2R,3S)-3-Isopropylmalate => 4-Methyl-2-oxopentanoate. (2R,3S)-3-Isopropylmalate + NAD+ <=> (2S)-2-Isopropyl-3-oxosuccinate + NADH + H+ (R04426, EC 1.1.1.85). Catalysed by 3-isopropylmalate dehydrogenase: leuB. Then: 4-Methyl-2-oxopentanoate + CO2 <=> (2S)-2-Isopropyl-3-oxosuccinate (R01652). Non-enzymatic.

## Further reactions
* L-Leucine <=> 4-Methyl-2-oxopentanoate. L-Leucine + 2-Oxoglutarate <=> 4-Methyl-2-oxopentanoate + L-Glutamate (R01090, EC 2.6.1.42). Catalysed by branched-chain amino acid aminotransferase: K6V31_13885.

## Compounds on the reference map, across all species
Pyruvate; Acetyl-CoA; 2-Oxobutanoate; L-Leucine; 3-Methyl-2-oxobutanoic acid; L-Valine; L-Threonine; 4-Methyl-2-oxopentanoate; L-Isoleucine; (S)-3-Methyl-2-oxopentanoic acid; 2-Methylmaleate; alpha-Isopropylmalate; (R)-2-Methylmalate; 2-Isopropylmaleate; 3-Hydroxy-3-methyl-2-oxobutanoic acid; (2S)-2-Isopropyl-3-oxosuccinate; (R)-2,3-Dihydroxy-3-methylbutanoate; (2R,3S)-3-Isopropylmalate; (S)-2-Aceto-2-hydroxybutanoate; (R)-2,3-Dihydroxy-3-methylpentanoate; (S)-2-Acetolactate; D-erythro-3-Methylmalate; (R)-3-Hydroxy-3-methyl-2-oxopentanoate

## Modules complete in this genome
* Valine/isoleucine biosynthesis, pyruvate => valine / 2-oxobutanoate => isoleucine (M00019)
* Isoleucine biosynthesis, pyruvate => 2-oxobutanoate (M00535)
* Leucine biosynthesis, 2-oxoisovalerate => 2-oxoisocaproate (M00432)

## Related pathways
* Glycine, serine and threonine metabolism; Valine, leucine and isoleucine degradation; Pyruvate metabolism
